Reactions with no subsystem in Klebsiella quasipneumoniae
Subsystem of Klebsiella_quasipneumoniae_IF1SW_P3 (RamanLab/Metabolic-Modelling-of-the-ISS-Microbiome), a genome-scale metabolic model of Klebsiella quasipneumoniae. It holds 91 reactions.

- H2O + 5-Hydroxyisourate → CO2 + H+ + (R)-Allantoin in the cytosol. rxn04132, no gene assigned.
- H2O + 5-Hydroxyisourate → CO2 + H+ + Allantoin in the cytosol. rxn04133, no gene assigned.
- Ala-Gln + ADP + Phosphate + H+ → ATP + L-Alanine + L-Glutamine in the cytosol. L-amino acid ligase (ala-gln), no gene assigned.
- 0.00309647 Putrescine + 0.0250106 core oligosaccharide lipid A + 0.00309647 Menaquinone 8 + 0.00309647 Riboflavin + 0.00309647 K+ + 0.00309647 Tetrahydrofolate + 0.00309647 Sulfate + 0.50987 Glycine + 0.010648 Dianteisoheptadecanoylphosphatidylethanolamine + 0.219088 L-Glutamate + DNA replication + 0.010648 phosphatidylethanolamine dioctadecanoyl + 0.0792636 L-Histidine + 0.246697 L-Arginine + 0.010648 Phosphatidylglycerol dioctadecanoyl + 0.00309647 S-Adenosyl-L-methionine + 0.00309647 Mg + 0.00309647 Heme + 0.200831 L-Aspartate + 0.00309647 GSH + Protein biosynthesis + 0.0320248 dCTP + 0.00309647 TPP + 0.154519 L-Phenylalanine + 0.010648 Anteisoheptadecanoylcardiolipin (B. subtilis) + 0.00309647 fe3 + 0.010648 Diisoheptadecanoylphosphatidylglycerol + 0.120677 L-Tyrosine + 0.0250106 Peptidoglycan polymer (n subunits) + 0.010648 Stearoylcardiolipin (B. subtilis) + 0.00309647 Pyridoxal phosphate + 0.010648 Dianteisoheptadecanoylphosphatidylglycerol + 0.427934 L-Alanine + 0.00309647 Siroheme + 35.5403 H2O + 0.010648 Diisoheptadecanoylphosphatidylethanolamine + 0.00309647 Cu2+ + 0.285438 L-Lysine + 0.127801 L-Methionine + 0.375389 L-Leucine + 0.219088 L-Glutamine + 0.211073 L-Threonine + 0.00309647 Mn2+ + 0.00309647 NADP + 0.00309647 Ca2+ + 0.00309647 CoA + 0.00309647 Zn2+ + 0.200831 L-Asparagine + 0.0250106 Bactoprenyl diphosphate + 0.00309647 5-Methyltetrahydrofolate + 0.00309647 Ubiquinone-8 + 0.00309647 Spermidine + 0.179456 L-Serine + 0.241799 L-Isoleucine + 0.00309647 2-Demethylmenaquinone 8 + 0.00309647 Co2+ + 0.010648 Isoheptadecanoylcardiolipin (B. subtilis) + 0.00309647 NAD + 0.00309647 Calomide + 0.135407 GTP + 0.0472019 L-Tryptophan + 0.00309647 Fe2+ + 0.184355 L-Proline + 0.00309647 FAD + RNA transcription + 0.00309647 Cl- + 0.0908319 UTP + 0.00309647 10-Formyltetrahydrofolate + 0.0761465 L-Cysteine + 0.0320248 dGTP + 0.00309647 ACP + 40.1102 ATP + 0.0841036 CTP + 0.352233 L-Valine → 0.00309647 apo-ACP + 39.9969 Phosphate + 0.484568 PPi + 40 H+ + 0.00309647 Cobinamide + Biomass + 0.00309647 Dimethylbenzimidazole + 40 ADP + 0.0250106 Peptidoglycan polymer (n-1 subunits) in the cytosol. GramNegativeBiomass auto biomass, no gene assigned.
- Peptidoglycan polymer (n-1 subunits) + Undecaprenyl-diphospho-N-acetylmuramoyl--N-acetylglucosamine-L-ala-D-glu-meso-2-6-diaminopimeloyl-D-ala-D-ala → Peptidoglycan polymer (n subunits) + Bactoprenyl diphosphate in the cytosol. Peptidoglycan subunit synthesis, no gene assigned.
- H+ + NADPH + Glyceraldehyde3-phosphate → Glycerol-3-phosphate + NADP in the cytosol. sn-glycerol-3-phosphate:NADP+ 1-oxidoreductase (EC 1.1.1.177), no gene assigned.
- Glycerol-3-phosphate + CDP-1,2-diisoheptadecanoylglycerol → CMP + Diisoheptadecanoylphosphatidylglycerophosphate in the cytosol. isoheptadecanoyl-CDPdiacylglycerol:sn-glycerol-3-phosphate 3-phosphatidyltransferase (EC 2.7.8.5), no gene assigned.
- Diisoheptadecanoylphosphatidylglycerophosphate + H2O → H+ + Diisoheptadecanoylphosphatidylglycerol + Phosphate in the cytosol. isoheptadecanoyl-Phosphatidylglycerophosphate phosphohydrolase (EC 3.1.3.27), no gene assigned.
- 2 Diisoheptadecanoylphosphatidylglycerol → Glycerol + Isoheptadecanoylcardiolipin (B. subtilis) in the cytosol. isoheptadecanoyl-cardiolipin synthase, no gene assigned.
- Glycerol-3-phosphate + CDP-1,2-dianteisoheptadecanoylglycerol → Dianteisoheptadecanoylphosphatidylglycerophosphate + CMP in the cytosol. anteisoheptadecanoyl-CDPdiacylglycerol:sn-glycerol-3-phosphate 3-phosphatidyltransferase (EC 2.7.8.5), no gene assigned.
- H2O + Dianteisoheptadecanoylphosphatidylglycerophosphate → Dianteisoheptadecanoylphosphatidylglycerol + Phosphate + H+ in the cytosol. anteisoheptadecanoyl-Phosphatidylglycerophosphate phosphohydrolase (EC 3.1.3.27), no gene assigned.
- 2 Dianteisoheptadecanoylphosphatidylglycerol → Glycerol + Anteisoheptadecanoylcardiolipin (B. subtilis) in the cytosol. anteisoheptadecanoyl-cardiolipin synthase, no gene assigned.
- Glycerol-3-phosphate + fa11coa → 1-isoheptadecanoyl-sn-glycerol 3-phosphate + CoA in the cytosol. isoheptadecanoyl-glycerol-3-phosphate O-acyltransferase (EC 2.3.1.15), no gene assigned.
- fa11coa + 1-isoheptadecanoyl-sn-glycerol 3-phosphate → CoA + 1,2-diisoheptadecanoyl-sn-glycerol 3-phosphate + H+ in the cytosol. isoheptadecanoyl-1-acylglycerol-3-phosphate O-acyltransferase (EC 2.3.1.51), no gene assigned.
- 1,2-diisoheptadecanoyl-sn-glycerol 3-phosphate + CTP → H+ + CDP-1,2-diisoheptadecanoylglycerol + PPi in the cytosol. isoheptadecanoyl-phosphatidate cytidylyltransferase (EC 2.7.7.41), no gene assigned.
- CDP-1,2-diisoheptadecanoylglycerol + L-Serine → 2 H+ + CMP + Diisoheptadecanoylphosphatidylserine in the cytosol. isoheptadecanoyl-CDPdiacylglycerol-serine O-phosphatidyltransferase (EC 2.7.8.8), no gene assigned.
- Diisoheptadecanoylphosphatidylserine + 2 H+ → CO2 + Diisoheptadecanoylphosphatidylethanolamine in the cytosol. isoheptadecanoyl-phosphatidylserine decarboxylase (EC 4.1.1.65), no gene assigned.
- Glycerol-3-phosphate + fa12coa → 1-anteisoheptadecanoyl-sn-glycerol 3-phosphate + CoA in the cytosol. anteisoheptadecanoyl-glycerol-3-phosphate O-acyltransferase (EC 2.3.1.15), no gene assigned.
- fa12coa + 1-anteisoheptadecanoyl-sn-glycerol 3-phosphate → CoA + 1,2-dianteisoheptadecanoyl-sn-glycerol 3-phosphate + H+ in the cytosol. anteisoheptadecanoyl-1-acylglycerol-3-phosphate O-acyltransferase (EC 2.3.1.51), no gene assigned.
- 1,2-dianteisoheptadecanoyl-sn-glycerol 3-phosphate + CTP → CDP-1,2-dianteisoheptadecanoylglycerol + H+ + PPi in the cytosol. anteisoheptadecanoyl-phosphatidate cytidylyltransferase (EC 2.7.7.41), no gene assigned.
- L-Serine + CDP-1,2-dianteisoheptadecanoylglycerol → Dianteisoheptadecanoylphosphatidylserine + 2 H+ + CMP in the cytosol. anteisoheptadecanoyl-CDPdiacylglycerol-serine O-phosphatidyltransferase (EC 2.7.8.8), no gene assigned.
- 2 H+ + Dianteisoheptadecanoylphosphatidylserine → CO2 + Dianteisoheptadecanoylphosphatidylethanolamine in the cytosol. anteisoheptadecanoyl-phosphatidylserine decarboxylase (EC 4.1.1.65), no gene assigned.
- Pyruvate + D-Arabinose → KDO in the cytosol. 3-deoxy-D-manno-octulosonate D-arabinose-lyase (pyruvate-forming) (EC 4.1.2.23), no gene assigned.
- O2 + 2 2-Octaprenylphenol → 2 2-Octaprenyl-6-hydroxyphenol in the cytosol. 2-octaprenylphenol hydroxylase, no gene assigned.
- 2 Phosphatidylglycerol dioctadecanoyl → Stearoylcardiolipin (B. subtilis) + Glycerol in the cytosol. stearoyl-cardiolipin synthase, no gene assigned.
- 2-Octaprenyl-6-methoxyphenol + O2 → H2O + 2-Octaprenyl-6-methoxy-1,4-benzoquinone in the cytosol. 2-octaprenyl-6-methoxyphenol hydroxylase, no gene assigned.
- H+ + ADP + Phosphate + L-alanylglycine → Glycine + ATP + L-Alanine in the cytosol. L-amino acid ligase (L-alanylglycine), no gene assigned.
- H+ + Menaquinone 7 + S-Adenosyl-homocysteine → S-Adenosyl-L-methionine + 2dmmq7 in the cytosol. S-adenosylmethione:2-demthylmenaquinone methyltransferase (menaquinone 7), no gene assigned.
- Maltose + 2 Phosphate → H2O + 2 Glucose-1-phosphate in the cytosol. alpha-D-Glucose-1-phosphate:alpha-D-glucose-1-phosphate 4-alpha-D-glucosyltransferase (dephosphorylating) (EC 2.4.1.139), no gene assigned.
- H+ + H2O + met-L-ala-L → L-Alanine + L-Methionine in the cytosol. methionyl aminopeptidase, no gene assigned.
- Pyruvate + CO2 + SHCHC → Isochorismate + 2-Oxoglutarate + H+ in the cytosol. menaquinone biosynthesis protein-related (EC 2.5.1.64, 4.1.3.-, 4.1.1.71), no gene assigned.
- Phosphate + ADP + H+ + L-Asparagine → L-Aspartate + ATP + NH3 in the cytosol. L-Aspartate:ammonia ligase (ADP-forming) (EC 6.3.1.4), no gene assigned.
- L-Aspartate + Glyoxalate → Oxaloacetate + Glycine in the cytosol. Glycine:oxaloacetate aminotransferase (EC 2.6.1.35), no gene assigned.
- H+ + NADP + dTDP → NAD + TTP in the cytosol. NAD kinase (dTTP) (EC 2.7.1.23), no gene assigned.
- H+ + ADP + Phosphate + Gly-Gln → L-Glutamine + ATP + Glycine in the cytosol. L-amino acid ligase (gly-gln), no gene assigned.
- Tetradecenoyl-ACP + H2O → HMA in the cytosol. (3R)-3-Hydroxypalmitoyl-[acyl-carrier-protein] hydro-lyase, no gene assigned.
- PPi + 2 ADP + 2 L-Glutamate + H+ + Hydrogenobyrinate diamide → Hydrogenobyrinate + H2O + 2 ATP + 2 L-Glutamine in the cytosol. Hydrogenobyrinate  <=> Hydrogenobyrinate a,c diamide, no gene assigned.
- all-trans-Heptaprenyl diphosphate + Isopentenyldiphosphate → PPi + Farnesylfarnesylgeraniol + H+ in the cytosol. rxn12008 (EC 2.5.1.-), no gene assigned.
- 2-methylbutyryl-ACP + Malonyl-acyl-carrierprotein- → 4-methyl-3-oxo-hexanoyl-ACP + CO2 + ACP in the cytosol. 4-methyl-3-oxo-hexanoyl-ACP:malonyl-[acyl-carrier-protein] C-acyltransferase (decarboxylating) (EC 2.3.1.0), no gene assigned.
- Isovaleryl-CoA + ACP → isovaleryl-ACP + H+ + CoA in the cytosol. 3-methylbutanoyl-CoA:[acyl-carrier-protein] transferase (EC 2.3.1.0), no gene assigned.
- Malonyl-acyl-carrierprotein- + isovaleryl-ACP → 5-methyl-3-oxo-hexanoyl-ACP + CO2 + ACP in the cytosol. 3-methylbutanoyl-ACP:malonyl-[acyl-carrier-protein] C-acyltransferase (decarboxylating) (EC 2.3.1.0), no gene assigned.
- 2-Methylbutyryl-CoA + ACP → H+ + 2-methylbutyryl-ACP + CoA in the cytosol. 2-methylbutanoyl-CoA:[acyl-carrier-protein] transferase (EC 2.3.1.0), no gene assigned.
- H+ + 5-methyl-3-oxo-hexanoyl-ACP + NADPH → NADP + 5-methyl-3-hydroxy-hexanoyl-ACP in the cytosol. 5-methyl-3-oxo-hexanoyl-ACP:NADP+ oxidoreductase (EC 1.1.1.0), no gene assigned.
- 5-methyl-3-hydroxy-hexanoyl-ACP → 5-methyl-trans-hex-2-enoyl-ACP + H2O in the cytosol. 5-methyl-3-hydroxy-hexanoyl-ACP hydro-lyase (EC 4.2.1.0), no gene assigned.
- H+ + 5-methyl-trans-hex-2-enoyl-ACP + NADPH → NADP + 5-methyl-hexanoyl-ACP in the cytosol. 5-methyl-trans-hex-2-enoyl-ACP:NADP+ oxidoreductase (A-specific) (EC 1.3.1.0), no gene assigned.
- 5-methyl-hexanoyl-ACP + Malonyl-acyl-carrierprotein- → 7-methyl-3-oxo-octanoyl-ACP + ACP + CO2 in the cytosol. 5-methyl-hexanoyl-ACP:malonyl-[acyl-carrier-protein] C-acyltransferase (decarboxylating) (EC 2.3.1.0), no gene assigned.
- NADPH + 7-methyl-3-oxo-octanoyl-ACP + H+ → 7-methyl-3-hydroxy-octanoyl-ACP + NADP in the cytosol. 7-methyl-3-oxo-octanoyl-ACP:NADP+ oxidoreductase (EC 1.1.1.0), no gene assigned.
- 7-methyl-3-hydroxy-octanoyl-ACP → 7-methyl-trans-oct-2-enoyl-ACP + H2O in the cytosol. 7-methyl-3-hydroxy-octanoyl-ACP hydro-lyase (EC 4.2.1.0), no gene assigned.
- NADPH + H+ + 7-methyl-trans-oct-2-enoyl-ACP → NADP + 7-methyl-octanoyl-ACP in the cytosol. 7-methyl-trans-oct-2-enoyl-ACP:NADP+ oxidoreductase (A-specific) (EC 1.3.1.0), no gene assigned.
- Malonyl-acyl-carrierprotein- + 7-methyl-octanoyl-ACP → ACP + CO2 + 9-methyl-3-oxo-decanoyl-ACP in the cytosol. 7-methyl-octanoyl-ACP:malonyl-[acyl-carrier-protein] C-acyltransferase (decarboxylating) (EC 2.3.1.0), no gene assigned.
- NADPH + 9-methyl-3-oxo-decanoyl-ACP + H+ → NADP + 9-methyl-3-hydroxy-decanoyl-ACP in the cytosol. 9-methyl-3-oxo-decanoyl-ACP:NADP+ oxidoreductase (EC 1.1.1.0), no gene assigned.
- 9-methyl-3-hydroxy-decanoyl-ACP → H2O + 9-methyl-trans-dec-2-enoyl-ACP in the cytosol. 9-methyl-3-hydroxy-decanoyl-ACP hydro-lyase (EC 4.2.1.0), no gene assigned.
- H+ + NADH + 9-methyl-trans-dec-2-enoyl-ACP → 9-methyl-decanoyl-ACP + NAD in the cytosol. 9-methyl-trans-dec-2-enoyl-ACP:NAD+ oxidoreductase (A-specific) (EC 1.3.1.0), no gene assigned.
- 9-methyl-decanoyl-ACP + Malonyl-acyl-carrierprotein- → CO2 + ACP + 11-methyl-3-oxo-dodecanoyl-ACP in the cytosol. 9-methyl-decanoyl-ACP:malonyl-[acyl-carrier-protein] C-acyltransferase (decarboxylating) (EC 2.3.1.0), no gene assigned.
- H+ + NADPH + 11-methyl-3-oxo-dodecanoyl-ACP → NADP + 11-methyl-3-hydroxy-dodecanoyl-ACP in the cytosol. 11-methyl-3-oxo-dodecanoyl-ACP:NADP+ oxidoreductase (EC 1.1.1.0), no gene assigned.
- 11-methyl-3-hydroxy-dodecanoyl-ACP → 11-methyl-trans-dodec-2-enoyl-ACP + H2O in the cytosol. 11-methyl-3-hydroxy-dodecanoyl-ACP hydro-lyase (EC 4.2.1.0), no gene assigned.
- 11-methyl-trans-dodec-2-enoyl-ACP + H+ + NADH → NAD + 11-methyl-dodecanoyl-ACP in the cytosol. 11-methyl-trans-dodec-2-enoyl-ACP:NAD+ oxidoreductase (A-specific) (EC 1.3.1.0), no gene assigned.
- Malonyl-acyl-carrierprotein- + 11-methyl-dodecanoyl-ACP → CO2 + ACP + 13-methyl-3-oxo-tetra-decanoyl-ACP in the cytosol. 11-methyl-dodecanoyl-ACP:malonyl-[acyl-carrier-protein] C-acyltransferase (decarboxylating) (EC 2.3.1.0), no gene assigned.
- NADPH + H+ + 13-methyl-3-oxo-tetra-decanoyl-ACP → 13-methyl-3-hydroxy-tetra-decanoyl-ACP + NADP in the cytosol. 13-methyl-3-oxo-tetra-decanoyl-ACP:NADP+ oxidoreductase (EC 1.1.1.0), no gene assigned.
- 13-methyl-3-hydroxy-tetra-decanoyl-ACP → H2O + 13-methyl-trans-tetra-dec-2-enoyl-ACP in the cytosol. 13-methyl-3-hydroxy-tetra-decanoyl-ACP hydro-lyase (EC 4.2.1.0), no gene assigned.
- NADH + H+ + 13-methyl-trans-tetra-dec-2-enoyl-ACP → 13-methyl-tetra-decanoyl-ACP + NAD in the cytosol. 13-methyl-trans-tetra-dec-2-enoyl-ACP:NAD+ oxidoreductase (A-specific) (EC 1.3.1.0), no gene assigned.
- Malonyl-acyl-carrierprotein- + 13-methyl-tetra-decanoyl-ACP → CO2 + ACP + 15-methyl-3-oxo-hexa-decanoyl-ACP in the cytosol. 13-methyl-tetra-decanoyl-ACP:malonyl-[acyl-carrier-protein] C-acyltransferase (decarboxylating) (EC 2.3.1.0), no gene assigned.
- NADPH + H+ + 15-methyl-3-oxo-hexa-decanoyl-ACP → 15-methyl-3-hydroxy-hexa-decanoyl-ACP + NADP in the cytosol. 15-methyl-3-oxo-hexa-decanoyl-ACP:NADP+ oxidoreductase (EC 1.1.1.0), no gene assigned.
- 15-methyl-3-hydroxy-hexa-decanoyl-ACP → 15-methyl-trans-hexa-dec-2-enoyl-ACP + H2O in the cytosol. 15-methyl-3-hydroxy-hexa-decanoyl-ACP hydro-lyase (EC 4.2.1.0), no gene assigned.
- 15-methyl-trans-hexa-dec-2-enoyl-ACP + NADPH + H+ → NADP + 15-methyl-hexa-decanoyl-ACP in the cytosol. 15-methyl-trans-hexa-dec-2-enoyl-ACP:NADP+ oxidoreductase (A-specific) (EC 1.3.1.0), no gene assigned.
- 15-methyl-hexa-decanoyl-ACP + 2 H+ + CoA → ACP + fa11coa in the cytosol. 15-methyl-hexa-decanoyl-ACP:[acyl-carrier-protein] transferase (EC 2.3.1.0), no gene assigned.
- H+ + 9-methyl-trans-dec-2-enoyl-ACP + NADPH → 9-methyl-decanoyl-ACP + NADP in the cytosol. 9-methyl-trans-dec-2-enoyl-ACP:NADP+ oxidoreductase (A-specific) (EC 1.3.1.0), no gene assigned.
- 4-methyl-3-oxo-hexanoyl-ACP + H+ + NADPH → NADP + 4-methyl-3-hydroxy-hexanoyl-ACP in the cytosol. 4-methyl-3-oxo-hexanoyl-ACP:NADP+ oxidoreductase (EC 1.1.1.0), no gene assigned.
- 4-methyl-3-hydroxy-hexanoyl-ACP → H2O + 4-methyl-trans-hex-2-enoyl-ACP in the cytosol. 4-methyl-3-hydroxy-hexanoyl-ACP hydro-lyase (EC 4.2.1.0), no gene assigned.
- NADPH + 4-methyl-trans-hex-2-enoyl-ACP + H+ → 4-methyl-hexanoyl-ACP + NADP in the cytosol. 4-methyl-trans-hex-2-enoyl-ACP:NADP+ oxidoreductase (A-specific) (EC 1.3.1.0), no gene assigned.
- Malonyl-acyl-carrierprotein- + 4-methyl-hexanoyl-ACP → 6-methyl-3-oxo-octanoyl-ACP + CO2 + ACP in the cytosol. 4-methyl-hexanoyl-ACP:malonyl-[acyl-carrier-protein] C-acyltransferase (decarboxylating) (EC 2.3.1.0), no gene assigned.
- NADPH + 6-methyl-3-oxo-octanoyl-ACP + H+ → 6-methyl-3-hydroxy-octanoyl-ACP + NADP in the cytosol. 6-methyl-3-oxo-octanoyl-ACP:NADP+ oxidoreductase (EC 1.1.1.0), no gene assigned.
- 6-methyl-3-hydroxy-octanoyl-ACP → 6-methyl-trans-oct-2-enoyl-ACP + H2O in the cytosol. 6-methyl-3-hydroxy-octanoyl-ACP hydro-lyase (EC 4.2.1.0), no gene assigned.
- NADPH + H+ + 6-methyl-trans-oct-2-enoyl-ACP → 6-methyl-octanoyl-ACP + NADP in the cytosol. 6-methyl-trans-oct-2-enoyl-ACP:NADP+ oxidoreductase (A-specific) (EC 1.3.1.0), no gene assigned.
- 6-methyl-octanoyl-ACP + Malonyl-acyl-carrierprotein- → ACP + CO2 + 8-methyl-3-oxo-decanoyl-ACP in the cytosol. 6-methyl-octanoyl-ACP:malonyl-[acyl-carrier-protein] C-acyltransferase (decarboxylating) (EC 2.3.1.0), no gene assigned.
- H+ + 8-methyl-3-oxo-decanoyl-ACP + NADPH → 8-methyl-3-hydroxy-decanoyl-ACP + NADP in the cytosol. 8-methyl-3-oxo-decanoyl-ACP:NADP+ oxidoreductase (EC 1.1.1.0), no gene assigned.
- 8-methyl-3-hydroxy-decanoyl-ACP → 8-methyl-trans-dec-2-enoyl-ACP + H2O in the cytosol. 8-methyl-3-hydroxy-decanoyl-ACP hydro-lyase (EC 4.2.1.0), no gene assigned.
- H+ + 8-methyl-trans-dec-2-enoyl-ACP + NADPH → NADP + 8-methyl-decanoyl-ACP in the cytosol. 8-methyl-trans-dec-2-enoyl-ACP:NADP+ oxidoreductase (A-specific) (EC 1.3.1.0), no gene assigned.
- 8-methyl-decanoyl-ACP + Malonyl-acyl-carrierprotein- → CO2 + ACP + 10-methyl-3-oxo-dodecanoyl-ACP in the cytosol. 8-methyl-decanoyl-ACP:malonyl-[acyl-carrier-protein] C-acyltransferase (decarboxylating) (EC 2.3.1.0), no gene assigned.
- H+ + 10-methyl-3-oxo-dodecanoyl-ACP + NADPH → 10-methyl-3-hydroxy-dodecanoyl-ACP + NADP in the cytosol. 10-methyl-3-oxo-dodecanoyl-ACP:NADP+ oxidoreductase (EC 1.1.1.0), no gene assigned.
- 10-methyl-3-hydroxy-dodecanoyl-ACP → 10-methyl-trans-dodec-2-enoyl-ACP + H2O in the cytosol. 10-methyl-3-hydroxy-dodecanoyl-ACP hydro-lyase (EC 4.2.1.0), no gene assigned.
- NADPH + 10-methyl-trans-dodec-2-enoyl-ACP + H+ → 10-methyl-dodecanoyl-ACP + NADP in the cytosol. 10-methyl-trans-dodec-2-enoyl-ACP:NADP+ oxidoreductase (A-specific) (EC 1.3.1.0), no gene assigned.
- Malonyl-acyl-carrierprotein- + 10-methyl-dodecanoyl-ACP → 12-methyl-3-oxo-tetra-decanoyl-ACP + CO2 + ACP in the cytosol. 10-methyl-dodecanoyl-ACP:malonyl-[acyl-carrier-protein] C-acyltransferase (decarboxylating) (EC 2.3.1.0), no gene assigned.
- NADPH + H+ + 12-methyl-3-oxo-tetra-decanoyl-ACP → 12-methyl-3-hydroxy-tetra-decanoyl-ACP + NADP in the cytosol. 12-methyl-3-oxo-tetra-decanoyl-ACP:NADP+ oxidoreductase (EC 1.1.1.0), no gene assigned.
- 12-methyl-3-hydroxy-tetra-decanoyl-ACP → H2O + 12-methyl-trans-tetra-dec-2-enoyl-ACP in the cytosol. 12-methyl-3-hydroxy-tetra-decanoyl-ACP hydro-lyase (EC 4.2.1.0), no gene assigned.
- NADPH + 12-methyl-trans-tetra-dec-2-enoyl-ACP + H+ → 12-methyl-tetra-decanoyl-ACP + NADP in the cytosol. 12-methyl-trans-tetra-dec-2-enoyl-ACP:NADP+ oxidoreductase (A-specific) (EC 1.3.1.0), no gene assigned.
- Malonyl-acyl-carrierprotein- + 12-methyl-tetra-decanoyl-ACP → CO2 + ACP + 14-methyl-3-oxo-hexa-decanoyl-ACP in the cytosol. 12-methyl-tetra-decanoyl-ACP:malonyl-[acyl-carrier-protein] C-acyltransferase (decarboxylating) (EC 2.3.1.0), no gene assigned.
- NADPH + 14-methyl-3-oxo-hexa-decanoyl-ACP + H+ → NADP + 14-methyl-3-hydroxy-hexa-decanoyl-ACP in the cytosol. 14-methyl-3-oxo-hexa-decanoyl-ACP:NADP+ oxidoreductase (EC 1.1.1.0), no gene assigned.
- 14-methyl-3-hydroxy-hexa-decanoyl-ACP → 14-methyl-trans-hexa-dec-2-enoyl-ACP + H2O in the cytosol. 14-methyl-3-hydroxy-hexa-decanoyl-ACP hydro-lyase (EC 4.2.1.0), no gene assigned.
- H+ + 14-methyl-trans-hexa-dec-2-enoyl-ACP + NADPH → NADP + 14-methyl-hexa-decanoyl-ACP in the cytosol. 14-methyl-trans-hexa-dec-2-enoyl-ACP:NADP+ oxidoreductase (A-specific) (EC 1.3.1.0), no gene assigned.
- CoA + 14-methyl-hexa-decanoyl-ACP + 2 H+ → fa12coa + ACP in the cytosol. 14-methyl-hexa-decanoyl-ACP:[acyl-carrier-protein] transferase (EC 2.3.1.0), no gene assigned.